Lipoprotein biosynthesis (diacylglyceryl transfer) in Ruthenibacterium lactatiformans

Class: Protein modification. Proteins placed by automatic annotation (unreviewed entries).

Member: phosphatidylglycerol--prolipoprotein diacylglyceryl transferase (EC 2.5.1.145). Genes: lgt (TQ39_14320, A0A0D8IXN5)
  L-cysteinyl-[prolipoprotein] + a 1,2-diacyl-sn-glycero-3-phospho-(1'-sn-glycerol) = an S-1,2-diacyl-sn-glyceryl-L-cysteinyl-[prolipoprotein] + sn-glycerol 1-phosphate + H(+) [RHEA:56712]
